Naphthalene degradation - Aliivibrio salmonicida
KEGG pathway vsa00626
Organism: Aliivibrio salmonicida (Prokaryotes > Bacteria > other Gammaproteobacteria > Aliivibrio)
Genes are placed on KEGG's reference pathway by orthology. The organism may not use every step.
Class: Metabolism > Xenobiotics biodegradation and metabolism

Reactions
1-Hydroxymethylnaphthalene => 1-Naphthaldehyde. 1-Hydroxymethylnaphthalene + NAD+ <=> 1-Naphthaldehyde + NADH + H+ (R06917, EC 1.1.1.1). Catalysed by S-(hydroxymethyl)glutathione dehydrogenase / alcohol dehydrogenase: adhC (VSAL_I0746); acetaldehyde dehydrogenase / alcohol dehydrogenase: adhE (VSAL_I1855); alcohol dehydrogenase: adhB (VSAL_I1788).
(2-Naphthyl)methanol => 2-Naphthaldehyde. (2-Naphthyl)methanol + NAD+ <=> 2-Naphthaldehyde + NADH + H+ (R06927, EC 1.1.1.1). Catalysed by S-(hydroxymethyl)glutathione dehydrogenase / alcohol dehydrogenase: adhC; acetaldehyde dehydrogenase / alcohol dehydrogenase: adhE; alcohol dehydrogenase: adhB.
